Selenocysteinyl-tRNA(Sec) biosynthesis in Komagataella phaffii CBS 7435

Class: Aminoacyl-tRNA biosynthesis. Proteins placed by automatic annotation (unreviewed entries).

Other members. Genes: SES1 (PP7435_Chr1-1260, F2QPQ6)
